Organism: Rattus norvegicus (translated from human by orthology)
Evidence: text mining, prediction, high-throughput screens or automatic expansion of pathway diagrams; not curated as such by hand

Text-mined or predicted regulation:
1. Transcription factors without a cited paper, each regulates transcription of [this gene product]: A0A8I5ZMQ8, A6IHU9, Ets1, Gata2, Gata3, Tfap2c [PAZAR, DoRothEA confidence D]; Hnf4a [HOCOMOCO, JASPAR, PAZAR, DoRothEA confidence C]; Prdm14 [ReMap, DoRothEA confidence D]

Target: A6IL28
Identifier: A6IL28